Organism: Aegilops tauschii
Source: MapMan bin assignment (PLAZA 5.0)

Genes assigned to this bin (1):
- AET3Gv20261400

MapMan bin: Photosynthesis > photophosphorylation > photosystem II > assembly > assembly factor (LPA1)
Identifier: 1.1.1.3.1
Parent bin: Photosynthesis > photophosphorylation > photosystem II > assembly
